AGORA2 Lactobacillus salivarius ERR2221215: Glutathione metabolism
Organism: Lactobacillus salivarius ERR2221215
4 reactions and 3 genes.
Reactions are grouped by the subsystem they have in other AGORA2 strains.

1. Alanyl Aminopeptidase (Cys-Gly), EC 3.4.11.1, 3.4.11.2, 3.4.11.23, 3.4.13.-, 3.4.13.18
   L-cysteinylglycine + H2O => L-cysteine + Glycine  (cytoplasm)
   Genes: ERR2221215.contigs.RAST.CDS.830 or ERR2221215.contigs.RAST.CDS.1826

2. Gamma-Glutamylcysteine Synthetase, EC 6.3.2.2
   ATP + L-cysteine + L-glutamate => ADP + gamma-L-Glutamyl-L-cysteine + H+ + phosphate  (cytoplasm)
   Genes: ERR2221215.contigs.RAST.CDS.575

3. Glutathione Synthetase, EC 6.3.2.3
   ATP + gamma-L-Glutamyl-L-cysteine + Glycine => ADP + Reduced glutathione + H+ + phosphate  (cytoplasm)

4. Gamma-glutamyltransferase, EC 2.3.2.2
   L-cysteinylglycine + L-glutamate => Reduced glutathione + H2O  (cytoplasm)